Chromatin organisation > post-translational histone modification > PRC1 bifunctional histone ubiquitination and methylation reader complex > core components
Dioscorea dumetorum, MapMan bin assignment (PLAZA 5.0)

Identifier: 12.3.6.1
Parent bin: Chromatin organisation > post-translational histone modification > PRC1 bifunctional histone ubiquitination and methylation reader complex
Child terms with annotated genes: Chromatin organisation > post-translational histone modification > PRC1 bifunctional histone ubiquitination and methylation reader complex > core components > modification writer component BMI1 (6); Chromatin organisation > post-translational histone modification > PRC1 bifunctional histone ubiquitination and methylation reader complex > core components > modification writer component RING1 (2); Chromatin organisation > post-translational histone modification > PRC1 bifunctional histone ubiquitination and methylation reader complex > core components > modification reader component LHP1 (1); Chromatin organisation > post-translational histone modification > PRC1 bifunctional histone ubiquitination and methylation reader complex > core components > LHP1-regulatory component ELP1 (2)

Chromatin organisation > post-translational histone modification > PRC1 bifunctional histone ubiquitination and methylation reader complex > core components > modification writer component BMI1 (6):
DDU211G0006 DDU213G0003 DDU274G0435 DDU406G0007 DDU444G0059 DDU693G0213

Chromatin organisation > post-translational histone modification > PRC1 bifunctional histone ubiquitination and methylation reader complex > core components > modification writer component RING1 (2):
DDU509G0312, DDU693G0009

Chromatin organisation > post-translational histone modification > PRC1 bifunctional histone ubiquitination and methylation reader complex > core components > modification reader component LHP1 (1):
DDU613G0793

Chromatin organisation > post-translational histone modification > PRC1 bifunctional histone ubiquitination and methylation reader complex > core components > LHP1-regulatory component ELP1 (2):
DDU374G0003, DDU049G0077
